A KEGG organism pathway
Organism: Chlamydophila parapsittaci (Prokaryotes > Bacteria > Chlamydiota > Chlamydia)
The steps and any description are KEGG's general ones. This genome's genes are matched to them by orthology.
Only part of this genome's gene assignments is listed here.

Genes:
* pnp (FI836_01395): polyribonucleotide nucleotidyltransferase [K00962; EC 2.7.7.8]
* ruvC (FI836_03315): crossover junction endodeoxyribonuclease RuvC [K01159; EC 3.1.21.10]
* dnaE (FI836_03085): DNA polymerase III subunit alpha [K02337; EC 2.7.7.7]
* ruvB (FI836_04775): holliday junction DNA helicase RuvB [K03551; EC 5.6.2.4]
* recA (FI836_02600): recombination protein RecA [K03553]
* recB (FI836_02725): exodeoxyribonuclease V beta subunit [K03582; EC 3.1.11.5]
* recO (FI836_03495): DNA repair protein RecO (recombination protein O) [K03584]
* recF (FI836_04975): DNA replication and repair protein RecF [K03629]
* priA (FI836_01805): primosomal protein N' (replication factor Y) (superfamily II helicase) [K04066; EC 5.6.2.4]
* recR (FI836_00055): recombination protein RecR [K06187]
* recJ (FI836_03635): single-stranded-DNA-specific exonuclease [K07462; EC 3.1.-.-]

This pathway is Homologous recombination - Chlamydophila parapsittaci.
KEGG pathway cpaa03440
Class: Genetic Information Processing > Replication and repair

Homologous recombination (HR) is essential for the accurate repair of DNA double-strand breaks (DSBs), potentially lethal lesions. HR takes place in the late S-G2 phase of the cell cycle and involves the generation of a single-stranded region of DNA, followed by strand invasion, formation of a Holliday junction, DNA synthesis using the intact strand as a template, branch migration and resolution. It is investigated that RecA/Rad51 family proteins play a central role. The breast cancer susceptibility protein Brca2 and the RecQ helicase BLM (Bloom syndrome mutated) are tumor suppressors that maintain genome integrity, at least in part, through HR.
